Organism: Rattus norvegicus (translated from human by orthology)
Evidence: text mining, prediction, high-throughput screens or automatic expansion of pathway diagrams; not curated as such by hand

Text-mined or predicted regulation:
Transcription factors without a cited paper, each regulates transcription of [this gene product]: A0A8I5ZMQ8, Esr1, Foxa1, Hnf4a, Tfap2c [PAZAR, DoRothEA confidence D]; Znf740 [ReMap, DoRothEA confidence D]

Target: Rem2
Identifier: Q9WTY2
Protein name: GTP-binding protein REM 2